MapMan bin: Coenzyme metabolism > NAD/NADP biosynthesis > Preiss-Handler salvage pathway > nicotinamidase (NIC)
Species: Brachypodium distachyon
Database: MapMan bin assignment (PLAZA 5.0)
Identifier: 7.9.2.1
Parent bin: Coenzyme metabolism > NAD/NADP biosynthesis > Preiss-Handler salvage pathway

Genes assigned to this bin (2):
- LOC100840144 (nicotinamidase 1)
- LOC104585388 (nicotinamidase 2)
